Organism: Petunia axillaris
Source: MapMan bin assignment (PLAZA 5.0)

Glutamate-glyoxylate transaminase (1):
Peaxi162Scf00128g00023

Serine-glyoxylate transaminase (1):
Peaxi162Scf00062g00919

MapMan bin: Photosynthesis > photorespiration > aminotransferase activities
Identifier: 1.3.3
Parent bin: Photosynthesis > photorespiration
Child terms with annotated genes: Photosynthesis > photorespiration > aminotransferase activities > glutamate-glyoxylate transaminase (1); Photosynthesis > photorespiration > aminotransferase activities > serine-glyoxylate transaminase (1)
